Organism: Thecamonas trahens ATCC 50062. Proteins placed by automatic annotation (unreviewed entries).

Other members. Genes: AMSG_06656 (A0A0L0DEN6)

Pathway: menaquinone biosynthesis (quinol/quinone metabolism) in Thecamonas trahens ATCC 50062.
